IMP biosynthesis via de novo pathway in Nocardioides antri

Class: Purine metabolism. Proteins placed by automatic annotation (unreviewed entries).

Sub-pathway: IMP from 5-formamido-1-(5-phospho-D-ribosyl)imidazole-4-carboxamide
Step 1 of 1: IMP cyclohydrolase (EC 3.5.4.10); phosphoribosylaminoimidazolecarboxamide formyltransferase (EC 2.1.2.3). Genes: purH (F0U47_07055, A0A5B1M6E7)
  IMP + H2O = 5-formamido-1-(5-phospho-D-ribosyl)imidazole-4-carboxamide [RHEA:18445]
  (6R)-10-formyltetrahydrofolate + 5-amino-1-(5-phospho-beta-D-ribosyl)imidazole-4-carboxamide = 5-formamido-1-(5-phospho-D-ribosyl)imidazole-4-carboxamide + (6S)-5,6,7,8-tetrahydrofolate [RHEA:22192]

Sub-pathway: N(1)-(5-phospho-D-ribosyl)glycinamide from 5-phospho-alpha-D-ribose 1-diphosphate
Step 1 of 2: amidophosphoribosyltransferase (EC 2.4.2.14). Genes: purF (F0U47_08805, A0A5B1M601)
  5-phospho-beta-D-ribosylamine + L-glutamate + diphosphate = 5-phospho-alpha-D-ribose 1-diphosphate + L-glutamine + H2O [RHEA:14905]
Step 2 of 2: phosphoribosylamine--glycine ligase (EC 6.3.4.13). Genes: purD (F0U47_08930, A0A5B1M543)
  5-phospho-beta-D-ribosylamine + glycine + ATP = N(1)-(5-phospho-beta-D-ribosyl)glycinamide + ADP + phosphate + H(+) [RHEA:17453]

Sub-pathway: N(2)-formyl-N(1)-(5-phospho-D-ribosyl)glycinamide from N(1)-(5-phospho-D-ribosyl)glycinamide (10-formyl THF route)
Step 1 of 1: phosphoribosylglycinamide formyltransferase 1 (EC 2.1.2.2). Genes: purN (F0U47_07060, A0A5B1M3E3)
  N(1)-(5-phospho-beta-D-ribosyl)glycinamide + (6R)-10-formyltetrahydrofolate = N(2)-formyl-N(1)-(5-phospho-beta-D-ribosyl)glycinamide + (6S)-5,6,7,8-tetrahydrofolate + H(+) [RHEA:15053]

Sub-pathway: 5-amino-1-(5-phospho-D-ribosyl)imidazole from N(2)-formyl-N(1)-(5-phospho-D-ribosyl)glycinamide
Step 1 of 2: phosphoribosylformylglycinamidine synthase (EC 6.3.5.3). Genes: purS (F0U47_08890, A0A5B1M474), purL (F0U47_08850, A0A5B1M6U7)
  N(2)-formyl-N(1)-(5-phospho-beta-D-ribosyl)glycinamide + L-glutamine + ATP + H2O = 2-formamido-N(1)-(5-O-phospho-beta-D-ribosyl)acetamidine + L-glutamate + ADP + phosphate + H(+) [RHEA:17129]
Step 1 of 2: phosphoribosylformylglycinamidine synthase (EC 6.3.5.3); glutaminase (EC 3.5.1.2). Genes: purQ (F0U47_08885, A0A5B1M3S8)
  N(2)-formyl-N(1)-(5-phospho-beta-D-ribosyl)glycinamide + L-glutamine + ATP + H2O = 2-formamido-N(1)-(5-O-phospho-beta-D-ribosyl)acetamidine + L-glutamate + ADP + phosphate + H(+) [RHEA:17129]
  L-glutamine + H2O = L-glutamate + NH4(+) [RHEA:15889]
Step 2 of 2: phosphoribosylformylglycinamidine cyclo-ligase (EC 6.3.3.1). Genes: purM (F0U47_08800, A0A5B1M511)
  2-formamido-N(1)-(5-O-phospho-beta-D-ribosyl)acetamidine + ATP = 5-amino-1-(5-phospho-beta-D-ribosyl)imidazole + ADP + phosphate + H(+) [RHEA:23032]

Sub-pathway: 5-amino-1-(5-phospho-D-ribosyl)imidazole-4-carboxylate from 5-amino-1-(5-phospho-D-ribosyl)imidazole (N5-CAIR route)
Step 1 of 2: 5-(carboxyamino)imidazole ribonucleotide synthase (EC 6.3.4.18). Genes: purK (F0U47_06440, A0A5B1M3Z4)
  5-amino-1-(5-phospho-beta-D-ribosyl)imidazole + hydrogencarbonate + ATP = 5-carboxyamino-1-(5-phospho-D-ribosyl)imidazole + ADP + phosphate + 2 H(+) [RHEA:19317]
Step 2 of 2: 5-(carboxyamino)imidazole ribonucleotide mutase (EC 5.4.99.18). Genes: purE (F0U47_06410, A0A5B1M2Z7)
  5-carboxyamino-1-(5-phospho-D-ribosyl)imidazole + H(+) = 5-amino-1-(5-phospho-D-ribosyl)imidazole-4-carboxylate [RHEA:13193]

Sub-pathway: 5-amino-1-(5-phospho-D-ribosyl)imidazole-4-carboxamide from 5-amino-1-(5-phospho-D-ribosyl)imidazole-4-carboxylate
Step 1 of 2: phosphoribosylaminoimidazolesuccinocarboxamide synthase (EC 6.3.2.6). Genes: purC (F0U47_08895, A0A5B1M2X0)
  5-amino-1-(5-phospho-D-ribosyl)imidazole-4-carboxylate + L-aspartate + ATP = (2S)-2-[5-amino-1-(5-phospho-beta-D-ribosyl)imidazole-4-carboxamido]succinate + ADP + phosphate + 2 H(+) [RHEA:22628]
Step 2 of 2: adenylosuccinate lyase (EC 4.3.2.2). Genes: F0U47_08925 (A0A5B1M491)
  N(6)-(1,2-dicarboxyethyl)-AMP = fumarate + AMP [RHEA:16853]
  (2S)-2-[5-amino-1-(5-phospho-beta-D-ribosyl)imidazole-4-carboxamido]succinate = 5-amino-1-(5-phospho-beta-D-ribosyl)imidazole-4-carboxamide + fumarate [RHEA:23920]

Sub-pathway: formate from 10-formyl-5,6,7,8-tetrahydrofolate
Step 1 of 1: formyltetrahydrofolate deformylase (EC 3.5.1.10). Genes: purU (F0U47_00160, A0A5B1M898)
  (6R)-10-formyltetrahydrofolate + H2O = (6S)-5,6,7,8-tetrahydrofolate + formate + H(+) [RHEA:19833]
